Myo-inositol biosynthesis in Bison bison bison

Class: Polyol metabolism. Proteins placed by automatic annotation (unreviewed entries).

Sub-pathway: myo-inositol from D-glucose 6-phosphate
Step 1 of 2: inositol-3-phosphate synthase (EC 5.5.1.4). Genes: ISYNA1 (A0A6P3I3Y1)
  D-glucose 6-phosphate = 1D-myo-inositol 3-phosphate [RHEA:10716]
Step 2 of 2: inositol-phosphate phosphatase (EC 3.1.3.25); D-galactose 1-phosphate phosphatase (EC 3.1.3.94). Genes: IMPA1 (A0A6P3I0Z1)
  a myo-inositol phosphate + H2O = myo-inositol + phosphate [RHEA:24056]
  alpha-D-glucose 1-phosphate + H2O = D-glucose + phosphate [RHEA:19933]
  1D-myo-inositol 6-phosphate + H2O = myo-inositol + phosphate [RHEA:44160]
  adenosine 2'-phosphate + H2O = adenosine + phosphate [RHEA:37343]
  1D-myo-inositol 4-phosphate + H2O = myo-inositol + phosphate [RHEA:30735]
  alpha-D-galactose 1-phosphate + H2O = D-galactose + phosphate [RHEA:29315]
  1D-myo-inositol 1-phosphate + H2O = myo-inositol + phosphate [RHEA:27670]
  1D-myo-inositol 2-phosphate + H2O = myo-inositol + phosphate [RHEA:44152]
  glycerol 2-phosphate + H2O = glycerol + phosphate [RHEA:13105]
  1D-myo-inositol 3-phosphate + H2O = myo-inositol + phosphate [RHEA:30739]
  1D-myo-inositol 5-phosphate + H2O = myo-inositol + phosphate [RHEA:44156]
  beta-D-fructose 1-phosphate + H2O = D-fructose + phosphate [RHEA:35603]
  scyllo-inositol 1-phosphate + H2O = scyllo-inositol + phosphate [RHEA:82131]
  D-glucose 6-phosphate + H2O = D-glucose + phosphate [RHEA:16689]
Step 2 of 2: inositol-phosphate phosphatase (EC 3.1.3.25); D-galactose 1-phosphate phosphatase (EC 3.1.3.94). Genes: IMPA2 (A0A6P3IYJ7)
  a myo-inositol phosphate + H2O = myo-inositol + phosphate [RHEA:24056]
  alpha-D-galactose 1-phosphate + H2O = D-galactose + phosphate [RHEA:29315]
  scyllo-inositol 1-phosphate + H2O = scyllo-inositol + phosphate [RHEA:82131]
  D-glucose 6-phosphate + H2O = D-glucose + phosphate [RHEA:16689]
  beta-D-fructose 1-phosphate + H2O = D-fructose + phosphate [RHEA:35603]
Step 2 of 2: inositol-phosphate phosphatase (EC 3.1.3.25); D-galactose 1-phosphate phosphatase (EC 3.1.3.94). Genes: IMPA1 (A0A6P3HPB6)
  a myo-inositol phosphate + H2O = myo-inositol + phosphate [RHEA:24056]
  1D-myo-inositol 5-phosphate + H2O = myo-inositol + phosphate [RHEA:44156]
  alpha-D-galactose 1-phosphate + H2O = D-galactose + phosphate [RHEA:29315]
  1D-myo-inositol 4-phosphate + H2O = myo-inositol + phosphate [RHEA:30735]
  1D-myo-inositol 3-phosphate + H2O = myo-inositol + phosphate [RHEA:30739]
  glycerol 2-phosphate + H2O = glycerol + phosphate [RHEA:13105]
  adenosine 2'-phosphate + H2O = adenosine + phosphate [RHEA:37343]
  1D-myo-inositol 6-phosphate + H2O = myo-inositol + phosphate [RHEA:44160]
  alpha-D-glucose 1-phosphate + H2O = D-glucose + phosphate [RHEA:19933]
  1D-myo-inositol 1-phosphate + H2O = myo-inositol + phosphate [RHEA:27670]
  1D-myo-inositol 2-phosphate + H2O = myo-inositol + phosphate [RHEA:44152]
  beta-D-fructose 1-phosphate + H2O = D-fructose + phosphate [RHEA:35603]
  D-glucose 6-phosphate + H2O = D-glucose + phosphate [RHEA:16689]
  scyllo-inositol 1-phosphate + H2O = scyllo-inositol + phosphate [RHEA:82131]
